Amino sugar and nucleotide sugar metabolism - Hydrogenophaga taeniospiralis
KEGG pathway htn00520
Organism: Hydrogenophaga taeniospiralis (Prokaryotes > Bacteria > Betaproteobacteria > Hydrogenophaga)
The steps and any description are KEGG's general ones. This genome's genes are matched to them by orthology.
Class: Metabolism > Glycan biosynthesis and metabolism

[UDP-MurNAc biosynthesis, Fru-6P => UDP-MurNAc (module M00995, complete in this genome)]
1. D-Fructose 6-phosphate => D-Glucosamine 6-phosphate. L-Glutamine + D-Fructose 6-phosphate <=> L-Glutamate + D-Glucosamine 6-phosphate (R00768, EC 2.6.1.16). Catalysed by glutamine---fructose-6-phosphate transaminase (isomerizing): glmS (KI616_05300).
2. D-Glucosamine 6-phosphate <=> alpha-D-Glucosamine 1-phosphate. alpha-D-Glucosamine 1-phosphate <=> D-Glucosamine 6-phosphate (R02060, EC 5.4.2.10). Catalysed by phosphoglucosamine mutase: glmM (KI616_13840).
3. alpha-D-Glucosamine 1-phosphate => N-Acetyl-alpha-D-glucosamine 1-phosphate. Acetyl-CoA + alpha-D-Glucosamine 1-phosphate <=> CoA + N-Acetyl-alpha-D-glucosamine 1-phosphate (R05332, EC 2.3.1.157). Catalysed by bifunctional UDP-N-acetylglucosamine pyrophosphorylase / glucosamine-1-phosphate N-acetyltransferase: glmU (KI616_05285).
4. N-Acetyl-alpha-D-glucosamine 1-phosphate => UDP-N-acetyl-alpha-D-glucosamine. UTP + N-Acetyl-alpha-D-glucosamine 1-phosphate <=> Diphosphate + UDP-N-acetyl-alpha-D-glucosamine (R00416, EC 2.7.7.23). Catalysed by bifunctional UDP-N-acetylglucosamine pyrophosphorylase / glucosamine-1-phosphate N-acetyltransferase: glmU.
5. UDP-N-acetyl-alpha-D-glucosamine => UDP-N-acetyl-3-(1-carboxyvinyl)-D-glucosamine. Phosphoenolpyruvate + UDP-N-acetyl-alpha-D-glucosamine <=> UDP-N-acetyl-3-(1-carboxyvinyl)-D-glucosamine + Orthophosphate (R00660, EC 2.5.1.7). Catalysed by UDP-N-acetylglucosamine 1-carboxyvinyltransferase: murA (KI616_06420).
6. UDP-N-acetyl-3-(1-carboxyvinyl)-D-glucosamine => UDP-N-acetylmuramate. UDP-N-acetylmuramate + NAD+ <=> UDP-N-acetyl-3-(1-carboxyvinyl)-D-glucosamine + NADH + H+ (R03191, EC 1.3.1.98). Catalysed by UDP-N-acetylmuramate dehydrogenase: murB (KI616_08250). Alternatively: UDP-N-acetylmuramate + NADP+ <=> UDP-N-acetyl-3-(1-carboxyvinyl)-D-glucosamine + NADPH + H+ (R03192, EC 1.3.1.98). Catalysed by UDP-N-acetylmuramate dehydrogenase: murB.

[UDP-Glc biosynthesis, Glc => UDP-Glc (module M00549, complete in this genome)]
1. alpha-D-Glucose => alpha-D-Glucose 6-phosphate. ATP + alpha-D-Glucose <=> ADP + alpha-D-Glucose 6-phosphate (R01786, EC 2.7.1.2). Catalysed by glucokinase: KI616_23000.
2. alpha-D-Glucose 6-phosphate <=> D-Glucose 1-phosphate. D-Glucose 1-phosphate <=> alpha-D-Glucose 6-phosphate (R00959, EC 5.4.2.2). Catalysed by phosphoglucomutase: KI616_16875.
3. D-Glucose 1-phosphate <=> UDP-glucose. UTP + D-Glucose 1-phosphate <=> Diphosphate + UDP-glucose (R00289, EC 2.7.7.9). Catalysed by UTP--glucose-1-phosphate uridylyltransferase: galU (KI616_20045).

[GDP-Man biosynthesis, Fru-6P => GDP-Man (module M01000, complete in this genome)]
1. D-Fructose 6-phosphate <=> D-Mannose 6-phosphate. D-Mannose 6-phosphate <=> D-Fructose 6-phosphate (R00772, EC 5.3.1.8). Catalysed by mannose-1-phosphate guanylyltransferase / mannose-6-phosphate isomerase: KI616_08780, KI616_15175, KI616_26130.
2. D-Mannose 6-phosphate <=> D-Mannose 1-phosphate (R01818, EC 5.4.2.8). Catalysed by phosphomannomutase: KI616_08345.
3. D-Mannose 1-phosphate <=> GDP-mannose. GTP + D-Mannose 1-phosphate <=> Diphosphate + GDP-mannose (R00885, EC 2.7.7.13). Catalysed by mannose-1-phosphate guanylyltransferase / mannose-6-phosphate isomerase: KI616_08780, KI616_15175, KI616_26130.

[UDP-GlcA/GalA biosynthesis, UDP-Glc => UDP-GlcA => UDP-GalA (module M00999, complete in this genome)]
1. UDP-glucose => UDP-glucuronate. UDP-glucose + H2O + 2 NAD+ <=> UDP-glucuronate + 2 NADH + 2 H+ (R00286, EC 1.1.1.22). Catalysed by UDPglucose 6-dehydrogenase: KI616_08845, KI616_15145.
2. UDP-glucuronate <=> UDP-D-galacturonate (R01385, EC 5.1.3.6). Catalysed by UDP-glucuronate 4-epimerase: KI616_25905.

[UDP-MurNAc biosynthesis, anhMurNAc => UDP-MurNAc (module M00996, partly present)]
1. 1,6-Anhydro-N-acetyl-beta-muramate => N-Acetylmuramic acid 6-phosphate. Reaction R12755. No gene is listed for this step.
2. N-Acetylmuramic acid 6-phosphate => N-Acetylmuramate. N-Acetylmuramic acid 6-phosphate + H2O <=> N-Acetylmuramate + Orthophosphate (R11785, EC 3.1.3.105). Catalysed by N-acetyl-D-muramate 6-phosphate phosphatase: KI616_09490.
3. N-Acetylmuramate => N-Acetylmuramic acid alpha-1-phosphate. N-Acetylmuramate + ATP <=> N-Acetylmuramic acid alpha-1-phosphate + ADP (R11024, EC 2.7.1.221). Catalysed by N-acetylmuramate 1-kinase: KI616_26670.
4. N-Acetylmuramic acid alpha-1-phosphate => UDP-N-acetylmuramate. N-Acetylmuramic acid alpha-1-phosphate + UTP <=> UDP-N-acetylmuramate + Diphosphate (R11025, EC 2.7.7.99). Catalysed by N-acetyl-alpha-D-muramate 1-phosphate uridylyltransferase: KI616_26530.

[Further reactions]
- UDP-glucuronate => UDP-D-xylose. UDP-glucuronate <=> UDP-D-xylose + CO2 (R01384, EC 4.1.1.35). Catalysed by UDP-glucuronate decarboxylase: KI616_08865.
- UDP-glucose <=> UDP-alpha-D-galactose (R00291, EC 5.1.3.2). Catalysed by UDP-glucose 4-epimerase: galE (KI616_15160), galE (KI616_26215).
- UDP-N-acetyl-alpha-D-glucosamine <=> UDP-N-acetyl-D-mannosamine (R00420, EC 5.1.3.14). Catalysed by UDP-N-acetylglucosamine 2-epimerase (non-hydrolysing): wecB (KI616_08755).
- N-Acetyl-D-glucosamine => N-Acetyl-alpha-D-glucosamine 1-phosphate. N-Acetyl-D-glucosamine + ATP <=> N-Acetyl-alpha-D-glucosamine 1-phosphate + ADP (R08968, EC 2.7.1.162, 2.7.1.-). Catalysed by N-acetylmuramate 1-kinase: KI616_26670.
- Chitobiose => N-Acetyl-D-glucosamine. Chitobiose + H2O <=> 2 N-Acetyl-D-glucosamine (R00022, EC 3.2.1.52). Catalysed by beta-N-acetylhexosaminidase: nagZ (KI616_19920).
- alpha-D-Glucose 6-phosphate <=> beta-D-Fructose 6-phosphate (R02740, EC 5.3.1.9). Catalysed by glucose-6-phosphate isomerase: pgi (KI616_16960).
- alpha-D-Glucose 6-phosphate <=> D-Fructose 6-phosphate (R13199, EC 5.3.1.9). Catalysed by glucose-6-phosphate isomerase: pgi.
- D-Glucose 1-phosphate <=> ADP-glucose. ATP + D-Glucose 1-phosphate <=> Diphosphate + ADP-glucose (R00948, EC 2.7.7.27). Catalysed by glucose-1-phosphate adenylyltransferase: glgC (KI616_23130).
- D-Glucose 1-phosphate => dTDP-glucose. dTTP + D-Glucose 1-phosphate <=> Diphosphate + dTDP-glucose (R02328, EC 2.7.7.24). Catalysed by glucose-1-phosphate thymidylyltransferase: rfbA (KI616_08795).
- D-Mannose => D-Mannose 6-phosphate. Protein N(pi)-phospho-L-histidine + D-Mannose <=> Protein histidine + D-Mannose 6-phosphate (R02630, EC 2.7.1.191). Catalysed by mannose PTS system EIIA component: KI616_02245.
- D-Fructose => D-Fructose 6-phosphate. ATP + D-Fructose <=> ADP + D-Fructose 6-phosphate (R00760, EC 2.7.1.4). Catalysed by fructokinase: KI616_16935.

[Modules complete in this genome]
- UDP-Glc biosynthesis, Glc => UDP-Glc (M00549)
- UDP-GlcNAc biosynthesis, prokaryotes, Fru-6P => UDP-GlcNAc (M00909)
- UDP-MurNAc biosynthesis, Fru-6P => UDP-MurNAc (M00995)
- UDP-GlcA/GalA biosynthesis, UDP-Glc => UDP-GlcA => UDP-GalA (M00999)
- GDP-Man biosynthesis, Fru-6P => GDP-Man (M01000)
